Biotin biosynthesis in Corallococcus sicarius

Class: Cofactor biosynthesis. Proteins placed by automatic annotation (unreviewed entries).

Sub-pathway: 7,8-diaminononanoate from 8-amino-7-oxononanoate (SAM route)
Step 1 of 1: adenosylmethionine--8-amino-7-oxononanoate transaminase (EC 2.6.1.62). Genes: bioA (D7X12_08675, A0A3A8NNT1)
  (8S)-8-amino-7-oxononanoate + S-adenosyl-L-methionine = S-adenosyl-4-methylsulfanyl-2-oxobutanoate + (7R,8S)-7,8-diammoniononanoate [RHEA:16861]

Sub-pathway: biotin from 7,8-diaminononanoate
Step 1 of 2. Genes: D7X12_20555 (A0A3A8NKP9)
  (7R,8S)-8-amino-7-(carboxyamino)nonanoate + ATP = (4R,5S)-dethiobiotin + ADP + phosphate + H(+) [RHEA:63684]
Step 2 of 2: biotin synthase (EC 2.8.1.6). Genes: bioB (D7X12_20545, A0A3A8NAR9)
  (4R,5S)-dethiobiotin + (sulfur carrier)-SH + 2 reduced [2Fe-2S]-[ferredoxin] + 2 S-adenosyl-L-methionine = (sulfur carrier)-H + biotin + 2 5'-deoxyadenosine + 2 L-methionine + 2 oxidized [2Fe-2S]-[ferredoxin] [RHEA:22060]

Not placed at a step:
Member: 8-amino-7-oxononanoate synthase (EC 2.3.1.47). Genes: bioF (D7X12_20550, A0A3A8NEA0)
  6-carboxyhexanoyl-[ACP] + L-alanine + H(+) = (8S)-8-amino-7-oxononanoate + holo-[ACP] + CO2 [RHEA:42288]
